Pentose and glucuronate interconversions in Paeniclostridium sordellii E204
Subsystem of AGORA2 Paeniclostridium sordellii E204, a genome-scale metabolic model of Paeniclostridium sordellii E204, version 2.01. It holds 7 reactions and 6 genes.
Reactions are grouped by the subsystem they have in other AGORA2 strains.

1. L-arabinitol:NADP oxidoreductase (ABTOXy), EC 1.1.1.21
   L-arabinitol + Nicotinamide adenine dinucleotide phosphate ⇌ L-arabinose + proton + Nicotinamide adenine dinucleotide phosphate - reduced  (cytoplasm)
   Genes: Paeniclostridium_sordellii_E204__.RAST.CDS.1035 or Paeniclostridium_sordellii_E204__.RAST.CDS.1578

2. glucuronate isomerase (D-glucuronate) (GUI1), EC 5.3.1.12
   D-glucuronate ⇌ D-Fructuronate  (cytoplasm)
   Genes: Paeniclostridium_sordellii_E204__.RAST.CDS.513

3. Mannonate oxidoreductase (MANAO), EC 1.1.1.57
   D-Mannonate + Nicotinamide adenine dinucleotide ⇌ D-Fructuronate + proton + Nicotinamide adenine dinucleotide - reduced  (cytoplasm)
   Genes: Paeniclostridium_sordellii_E204__.RAST.CDS.517

4. glucuronate isomerase (D-galacturonate) (GUI2), EC 5.3.1.12
   D-Galacturonate ⇌ D-Tagaturonate  (cytoplasm)
   Genes: Paeniclostridium_sordellii_E204__.RAST.CDS.513

5. D-mannonate hydrolyase (MNNH), EC 4.2.1.8
   D-Mannonate → 2-Dehydro-3-deoxy-D-gluconate + Water  (cytoplasm)
   Genes: Paeniclostridium_sordellii_E204__.RAST.CDS.514

6. 2-dehydro-3-deoxygluconokinase (DDGLK), EC 2.7.1.178, 2.7.1.45
   2-Dehydro-3-deoxy-D-gluconate + ATP → 2-Dehydro-3-deoxy-D-gluconate 6-phosphate + ADP + proton  (cytoplasm)
   Genes: Paeniclostridium_sordellii_E204__.RAST.CDS.515

7. UDPglucoseNAD+ oxidoreductase (UDPGDr), EC 1.1.1.22
   Water + 2 Nicotinamide adenine dinucleotide + UDPglucose ⇌ 3 proton + 2 Nicotinamide adenine dinucleotide - reduced + UDP-D-glucuronate  (cytoplasm)